Organism: Trochodendron aralioides
Source: MapMan bin assignment (PLAZA 5.0)

Genes assigned to this bin (2):
- TAR371G0925
- TAR381G0662

MapMan bin: Cytoskeleton organisation > microtubular network > Kinesin microtubule-based motor protein activities > motor protein (Kinesin-8)
Identifier: 20.1.3.7
Parent bin: Cytoskeleton organisation > microtubular network > Kinesin microtubule-based motor protein activities
